MapMan bin: Phytohormone action > gibberellin > modification and degradation
Species: Gossypium hirsutum
Database: MapMan bin assignment (PLAZA 5.0)
Identifier: 11.6.3
Parent bin: Phytohormone action > gibberellin
Child terms with annotated genes: Phytohormone action > gibberellin > modification and degradation > gibberellin modification enzyme (ELA) (15); Phytohormone action > gibberellin > modification and degradation > gibberellin-A12 hydration enzyme (GAS2) (4); Phytohormone action > gibberellin > modification and degradation > gibberellin 2-oxidase (Ga2-Ox) (23)

Phytohormone action > gibberellin > modification and degradation > gibberellin modification enzyme (ELA) (15):
Gohir.A05G063300, Gohir.A05G097500, Gohir.A05G395000, Gohir.A05G405000, Gohir.A07G181500, Gohir.A10G198966, Gohir.A12G098300, Gohir.A13G016250, Gohir.D04G010600, Gohir.D04G020000, Gohir.D05G065900, Gohir.D05G097600, Gohir.D07G187900, Gohir.D10G205700, Gohir.D12G101500

Phytohormone action > gibberellin > modification and degradation > gibberellin-A12 hydration enzyme (GAS2) (4):
- Gohir.D09G139700
- Gohir.D04G107300
- Gohir.A09G143600
- Gohir.A04G068700

Phytohormone action > gibberellin > modification and degradation > gibberellin 2-oxidase (Ga2-Ox) (23):
Gohir.D12G126600, Gohir.A13G152000, Gohir.A08G040100, Gohir.A06G196900, Gohir.D06G142800, Gohir.A01G035900, Gohir.D01G029800, Gohir.A01G041933, Gohir.D07G134100, Gohir.D09G242300, Gohir.A09G077550, Gohir.D08G050200, Gohir.D01G023583, Gohir.A07G129800, Gohir.A09G241600, Gohir.D09G077700, Gohir.A12G123001, Gohir.A06G137600, Gohir.D10G041500, Gohir.A10G040751, Gohir.D06G204400, Gohir.A10G040701, Gohir.D13G156300
